Hydrogen sulfide biosynthesis in Pseudomonas palleroniana

Class: Sulfur metabolism. Proteins placed by automatic annotation (unreviewed entries).

Sub-pathway: sulfite from sulfate
Step 1 of 3: sulfate adenylyltransferase (EC 2.7.7.4). Genes: cysD (C9383_10910, A0A1H5IUN6)
  sulfate + ATP + H(+) = adenosine 5'-phosphosulfate + diphosphate [RHEA:18133]
Step 1 of 3: sulfate adenylyltransferase (EC 2.7.7.4); adenylyl-sulfate kinase (EC 2.7.1.25). Genes: cysN (C9383_10905, A0A1H5IUK9)
  sulfate + ATP + H(+) = adenosine 5'-phosphosulfate + diphosphate [RHEA:18133]
  adenosine 5'-phosphosulfate + ATP = 3'-phosphoadenylyl sulfate + ADP + H(+) [RHEA:24152]
Step 2 of 3: adenylyl-sulfate kinase (EC 2.7.1.25). Genes: cysC (C9383_05330, A0A1H5KCC2)
  adenosine 5'-phosphosulfate + ATP = 3'-phosphoadenylyl sulfate + ADP + H(+) [RHEA:24152]
